Fatty acid biosynthesis in Syntrophotalea acetylenica

Class: Lipid metabolism. Proteins placed by automatic annotation (unreviewed entries).

Member: enoyl-[acyl-carrier-protein] reductase (NADH) (EC 1.3.1.9). Genes: A7E75_00360 (A0A1L3GCH3)
  a 2,3-saturated acyl-[ACP] + NAD(+) = a (2E)-enoyl-[ACP] + NADH + H(+) [RHEA:10240]
Member: beta-ketoacyl-[acyl-carrier-protein] synthase III (EC 2.3.1.180). Genes: fabH (A7E75_07265, A0A1L3GFV0), fabH (A7E75_11885, A0A1L3GK83)
  malonyl-[ACP] + acetyl-CoA + H(+) = 3-oxobutanoyl-[ACP] + CO2 + CoA [RHEA:12080]
Member: 3-oxoacyl-[acyl-carrier-protein] reductase (EC 1.1.1.100). Genes: A7E75_11895 (A0A1L3GI74)
  a (3R)-hydroxyacyl-[ACP] + NADP(+) = a 3-oxoacyl-[ACP] + NADPH + H(+) [RHEA:17397]
Member: beta-ketoacyl-[acyl-carrier-protein] synthase I (EC 2.3.1.41); beta-ketoacyl-[acyl-carrier-protein] synthase II (EC 2.3.1.179). Genes: A7E75_11905 (A0A1L3GIW4)
  a fatty acyl-[ACP] + malonyl-[ACP] + H(+) = a 3-oxoacyl-[ACP] + holo-[ACP] + CO2 [RHEA:22836]
  (9Z)-hexadecenoyl-[ACP] + malonyl-[ACP] + H(+) = 3-oxo-(11Z)-octadecenoyl-[ACP] + holo-[ACP] + CO2 [RHEA:55040]
Other members. Genes: A7E75_10575 (A0A1L3GHJ9), acpP (A7E75_11900, A0A1L3GI66)
